Organism: Candidatus Palibaumannia cicadellinicola. Proteins placed by automatic annotation (unreviewed entries).

Member: D-alanine--D-alanine ligase (EC 6.3.2.4). Genes: ddlA (AB162_338, A0A0K2BL57)
  2 D-alanine + ATP = D-alanyl-D-alanine + ADP + phosphate + H(+) [RHEA:11224]
Member: UDP-N-acetylmuramate dehydrogenase (EC 1.3.1.98). Genes: murB (AB162_450, A0A0K2BKY7)
  UDP-N-acetyl-alpha-D-muramate + NADP(+) = UDP-N-acetyl-3-O-(1-carboxyvinyl)-alpha-D-glucosamine + NADPH + H(+) [RHEA:12248]
Member: glutamate racemase (EC 5.1.1.3). Genes: murI (AB162_132, A0A0K2BK05)
  L-glutamate = D-glutamate [RHEA:12813]
Member: UDP-N-acetylmuramoyl-L-alanine--D-glutamate ligase (EC 6.3.2.9). Genes: murD (AB162_468, A0A0K2BL00)
  UDP-N-acetyl-alpha-D-muramoyl-L-alanine + D-glutamate + ATP = UDP-N-acetyl-alpha-D-muramoyl-L-alanyl-D-glutamate + ADP + phosphate + H(+) [RHEA:16429]
Member: UDP-N-acetylglucosamine 1-carboxyvinyltransferase (EC 2.5.1.7). Genes: murA (AB162_027, A0A0K2BK02)
  phosphoenolpyruvate + UDP-N-acetyl-alpha-D-glucosamine = UDP-N-acetyl-3-O-(1-carboxyvinyl)-alpha-D-glucosamine + phosphate [RHEA:18681]
Member: UDP-N-acetylmuramate--L-alanine ligase (EC 6.3.2.8). Genes: murC (AB162_465, A0A0K2BLY6)
  UDP-N-acetyl-alpha-D-muramate + L-alanine + ATP = UDP-N-acetyl-alpha-D-muramoyl-L-alanine + ADP + phosphate + H(+) [RHEA:23372]
Member: UDP-N-acetylmuramoyl-L-alanyl-D-glutamate--2,6-diaminopimelate ligase (EC 6.3.2.13). Genes: murE (AB162_471, A0A0K2BLJ6)
  UDP-N-acetyl-alpha-D-muramoyl-L-alanyl-D-glutamate + meso-2,6-diaminopimelate + ATP = UDP-N-acetyl-alpha-D-muramoyl-L-alanyl-gamma-D-glutamyl-meso-2,6-diaminopimelate + ADP + phosphate + H(+) [RHEA:23676]
Member: peptidoglycan glycosyltransferase (EC 2.4.99.28). Genes: mrcB (AB162_190, A0A0K2BKE6), ftsW (AB162_467, A0A0K2BL60)
  [GlcNAc-(1->4)-Mur2Ac(oyl-L-Ala-gamma-D-Glu-L-Lys-D-Ala-D-Ala)](n)-di-trans,octa-cis-undecaprenyl diphosphate + beta-D-GlcNAc-(1->4)-Mur2Ac(oyl-L-Ala-gamma-D-Glu-L-Lys-D-Ala-D-Ala)-di-trans,octa-cis-undecaprenyl diphosphate = [GlcNAc-(1->4)-Mur2Ac(oyl-L-Ala-gamma-D-Glu-L-Lys-D-Ala-D-Ala)](n+1)-di-trans,octa-cis-undecaprenyl diphosphate + di-trans,octa-cis-undecaprenyl diphosphate + H(+) [RHEA:23708]
Member: UDP-N-acetylmuramoyl-tripeptide--D-alanyl-D-alanine ligase (EC 6.3.2.10). Genes: murF (AB162_470, A0A0K2BLZ1)
  D-alanyl-D-alanine + UDP-N-acetyl-alpha-D-muramoyl-L-alanyl-gamma-D-glutamyl-meso-2,6-diaminopimelate + ATP = UDP-N-acetyl-alpha-D-muramoyl-L-alanyl-gamma-D-glutamyl-meso-2,6-diaminopimeloyl-D-alanyl-D-alanine + ADP + phosphate + H(+) [RHEA:28374]
Member: phospho-N-acetylmuramoyl-pentapeptide-transferase (EC 2.7.8.13). Genes: mraY (AB162_469, A0A0K2BLJ4)
  UDP-N-acetyl-alpha-D-muramoyl-L-alanyl-gamma-D-glutamyl-meso-2,6-diaminopimeloyl-D-alanyl-D-alanine + di-trans,octa-cis-undecaprenyl phosphate = di-trans,octa-cis-undecaprenyl diphospho-N-acetyl-alpha-D-muramoyl-L-alanyl-D-glutamyl-meso-2,6-diaminopimeloyl-D-alanyl-D-alanine + UMP [RHEA:28386]
Member: undecaprenyldiphospho-muramoylpentapeptide beta-N-acetylglucosaminyltransferase (EC 2.4.1.227). Genes: murG (AB162_466, A0A0K2BLJ2)
  di-trans,octa-cis-undecaprenyl diphospho-N-acetyl-alpha-D-muramoyl-L-alanyl-D-glutamyl-meso-2,6-diaminopimeloyl-D-alanyl-D-alanine + UDP-N-acetyl-alpha-D-glucosamine = di-trans,octa-cis-undecaprenyl diphospho-[N-acetyl-alpha-D-glucosaminyl-(1->4)]-N-acetyl-alpha-D-muramoyl-L-alanyl-D-glutamyl-meso-2,6-diaminopimeloyl-D-alanyl-D-alanine + UDP + H(+) [RHEA:31227]
Other members. Genes: murJ (AB162_225, A0A0K2BKV5), ftsI (AB162_472, A0A0K2BL62)

Pathway: peptidoglycan biosynthesis (cell wall biogenesis) in Candidatus Palibaumannia cicadellinicola.
